MapMan bin: Phytohormone action > cytokinin > biosynthesis
Species: Ananas comosus
Database: MapMan bin assignment (PLAZA 5.0)
Identifier: 11.4.1
Parent bin: Phytohormone action > cytokinin
Child terms with annotated genes: Phytohormone action > cytokinin > biosynthesis > adenylate isopentenyltransferase (4); Phytohormone action > cytokinin > biosynthesis > cytokinin phosphoribohydrolase (10)

Phytohormone action > cytokinin > biosynthesis > adenylate isopentenyltransferase (4):
Aco006715, Aco021345, LOC109718813, LOC109727916

Phytohormone action > cytokinin > biosynthesis > cytokinin phosphoribohydrolase (10):
LOC109707960 Aco005765 Aco010086 Aco015725 LOC109717062 LOC109721972 Aco009178 Aco013949 Aco017730 Aco026825
